A KEGG organism pathway
Organism: Candidatus Nitrosotenuis sp. DW1 (Prokaryotes > Archaea > Nitrososphaerota > Nitrosotenuis)
Genes are placed on KEGG's reference pathway by orthology. The organism may not use every step.

[Reaction sequence 1 (genes listed for only part of it)]
Step 1: 3-Methyl-2-oxobutanoic acid => 2-Dehydropantoate. 5,10-Methylenetetrahydrofolate + 3-Methyl-2-oxobutanoic acid + H2O <=> Tetrahydrofolate + 2-Dehydropantoate (R01226, EC 2.1.2.11). Catalysed by 3-methyl-2-oxobutanoate hydroxymethyltransferase: panB (DSQ19_00395).
Step 2: 2-Dehydropantoate <=> (R)-Pantoate. Reaction R02472. No gene is listed for this step.
Step 3: (R)-Pantoate => (R)-4-Phosphopantoate. ATP + (R)-Pantoate <=> ADP + (R)-4-Phosphopantoate (R09378, EC 2.7.1.169). Catalysed by pantoate kinase: DSQ19_00405.
Step 4: (R)-4-Phosphopantoate => D-4'-Phosphopantothenate. ATP + (R)-4-Phosphopantoate + beta-Alanine <=> AMP + Diphosphate + D-4'-Phosphopantothenate (R09379, EC 6.3.2.36). Catalysed by 4-phosphopantoate---beta-alanine ligase: DSQ19_00400.
Step 5: D-4'-Phosphopantothenate => (R)-4'-Phosphopantothenoyl-L-cysteine. CTP + D-4'-Phosphopantothenate + L-Cysteine <=> CMP + Diphosphate + (R)-4'-Phosphopantothenoyl-L-cysteine (R04231, EC 6.3.2.5). Catalysed by phosphopantothenoylcysteine decarboxylase / phosphopantothenate---cysteine ligase: coaBC (DSQ19_00390).
Step 6: (R)-4'-Phosphopantothenoyl-L-cysteine => Pantetheine 4'-phosphate. (R)-4'-Phosphopantothenoyl-L-cysteine <=> Pantetheine 4'-phosphate + CO2 (R03269, EC 4.1.1.36). Catalysed by phosphopantothenoylcysteine decarboxylase / phosphopantothenate---cysteine ligase: coaBC.
Step 7: Pantetheine 4'-phosphate <=> Dephospho-CoA. ATP + Pantetheine 4'-phosphate <=> Diphosphate + Dephospho-CoA (R03035, EC 2.7.7.3). Catalysed by pantetheine-phosphate adenylyltransferase: DSQ19_08385.
Step 8: Dephospho-CoA => CoA. GTP + Dephospho-CoA <=> GDP + CoA (R12608, EC 2.7.1.237). Catalysed by GTP-dependent dephospho-CoA kinase: DSQ19_06935.

[Further reactions]
L-Valine <=> 3-Methyl-2-oxobutanoic acid. L-Valine + 2-Oxoglutarate <=> 3-Methyl-2-oxobutanoic acid + L-Glutamate (R01214, EC 2.6.1.42). Catalysed by branched-chain amino acid aminotransferase: DSQ19_08915, DSQ19_09390.
CoA + Apo-[acyl-carrier protein] => Acyl-carrier protein + Adenosine 3',5'-bisphosphate. CoA + Apo-[acyl-carrier protein] <=> Adenosine 3',5'-bisphosphate + Acyl-carrier protein (R01625, EC 2.7.8.7). Catalysed by holo-[acyl-carrier protein] synthase: DSQ19_09705.
Pyruvate => (S)-2-Acetolactate. (S)-2-Acetolactate + CO2 <=> 2 Pyruvate (R00226, EC 2.2.1.6). Catalysed by acetolactate synthase I/II/III large subunit: ilvB (DSQ19_06240); acetolactate synthase I/III small subunit: DSQ19_06235.
(S)-2-Acetolactate => (R)-2,3-Dihydroxy-3-methylbutanoate. (R)-2,3-Dihydroxy-3-methylbutanoate + NADP+ <=> (S)-2-Acetolactate + NADPH + H+ (R04439, EC 1.1.1.86). Catalysed by ketol-acid reductoisomerase: DSQ19_05750.
(R)-2,3-Dihydroxy-3-methylbutanoate => 3-Methyl-2-oxobutanoic acid. (R)-2,3-Dihydroxy-3-methylbutanoate <=> 3-Methyl-2-oxobutanoic acid + H2O (R04441, EC 4.2.1.9). Catalysed by dihydroxy-acid dehydratase: ilvD (DSQ19_05355).
5,6-Dihydrouracil => 3-Ureidopropionate. 5,6-Dihydrouracil + H2O <=> 3-Ureidopropionate (R02269, EC 3.5.2.2). Catalysed by dihydropyrimidinase: DSQ19_09065.

This pathway is Pantothenate and CoA biosynthesis - Candidatus Nitrosotenuis sp. DW1.
KEGG pathway niu00770
Class: Metabolism > Metabolism of cofactors and vitamins

[Modules complete in this genome]
Valine/isoleucine biosynthesis, pyruvate => valine / 2-oxobutanoate => isoleucine (M00019)
